A KEGG organism pathway
Organism: Providencia xihuensis (Prokaryotes > Bacteria > Enterobacteria > Providencia)
Genes are placed on KEGG's reference pathway by orthology. The organism may not use every step.
Only part of this genome's gene assignments is listed here.

Reaction sequence 1 (genes listed for only part of it)
1. Phosphoenolpyruvate + D-Erythrose 4-phosphate => 2-Dehydro-3-deoxy-D-arabino-heptonate 7-phosphate. Reaction R01826.
2. 2-Dehydro-3-deoxy-D-arabino-heptonate 7-phosphate => 3-Dehydroquinate. 2-Dehydro-3-deoxy-D-arabino-heptonate 7-phosphate <=> 3-Dehydroquinate + Orthophosphate (R03083, EC 4.2.3.4). Catalysed by 3-dehydroquinate synthase: aroB (ACE2AL_00380).
3. 3-Dehydroquinate <=> 3-Dehydroshikimate. 3-Dehydroquinate <=> 3-Dehydroshikimate + H2O (R03084, EC 4.2.1.10). Catalysed by 3-dehydroquinate dehydratase II: aroQ (ACE2AL_17065).
4. 3-Dehydroshikimate <=> Shikimate. Shikimate + NADP+ <=> 3-Dehydroshikimate + NADPH + H+ (R02413, EC 1.1.1.25). Catalysed by shikimate dehydrogenase: aroE (ACE2AL_19375).
5. Shikimate => Shikimate 3-phosphate. ATP + Shikimate <=> ADP + Shikimate 3-phosphate (R02412, EC 2.7.1.71). Catalysed by shikimate kinase: aroK (ACE2AL_00385), aroL (ACE2AL_04455).
6. Shikimate 3-phosphate <=> 5-O-(1-Carboxyvinyl)-3-phosphoshikimate. Phosphoenolpyruvate + Shikimate 3-phosphate <=> Orthophosphate + 5-O-(1-Carboxyvinyl)-3-phosphoshikimate (R03460, EC 2.5.1.19). Catalysed by 3-phosphoshikimate 1-carboxyvinyltransferase: aroA (ACE2AL_14145).
7. 5-O-(1-Carboxyvinyl)-3-phosphoshikimate => Chorismate. 5-O-(1-Carboxyvinyl)-3-phosphoshikimate <=> Chorismate + Orthophosphate (R01714, EC 4.2.3.5). Catalysed by chorismate synthase: aroC (ACE2AL_08165).

Reaction sequence 2 (genes listed for only part of it)
1. Chorismate => Anthranilate. Chorismate + Ammonia <=> Anthranilate + Pyruvate + H2O (R00985, EC 4.1.3.27). Catalysed by anthranilate synthase component II: ACE2AL_10055. Alternatively: Chorismate + L-Glutamine <=> Anthranilate + Pyruvate + L-Glutamate (R00986, EC 4.1.3.27). Catalysed by anthranilate synthase component II: ACE2AL_10055.
2. Anthranilate <=> N-(5-Phospho-D-ribosyl)anthranilate. N-(5-Phospho-D-ribosyl)anthranilate + Diphosphate <=> Anthranilate + 5-Phospho-alpha-D-ribose 1-diphosphate (R01073, EC 2.4.2.18). Catalysed by anthranilate phosphoribosyltransferase: trpD (ACE2AL_10050).
3. N-(5-Phospho-D-ribosyl)anthranilate <=> 1-(2-Carboxyphenylamino)-1-deoxy-D-ribulose 5-phosphate. Reaction R03509.
4. 1-(2-Carboxyphenylamino)-1-deoxy-D-ribulose 5-phosphate <=> Indoleglycerol phosphate. Reaction R03508.
5. Indoleglycerol phosphate <=> L-Tryptophan. L-Serine + Indoleglycerol phosphate <=> L-Tryptophan + D-Glyceraldehyde 3-phosphate + H2O (R02722, EC 4.2.1.20). Catalysed by tryptophan synthase alpha chain: trpA (ACE2AL_10035).

Reaction sequence 3
1. Chorismate <=> Prephenate (R01715, EC 5.4.99.5). Catalysed by chorismate mutase / prephenate dehydratase: pheA (ACE2AL_04570); chorismate mutase / prephenate dehydrogenase: tyrA (ACE2AL_04560).
2. Prephenate => Phenylpyruvate. Prephenate <=> Phenylpyruvate + H2O + CO2 (R01373, EC 4.2.1.51). Catalysed by chorismate mutase / prephenate dehydratase: pheA.
3. Phenylpyruvate <=> L-Phenylalanine. L-Phenylalanine + 2-Oxoglutarate <=> Phenylpyruvate + L-Glutamate (R00694, EC 2.6.1.57). Catalysed by aromatic-amino-acid transaminase: ACE2AL_02530.

Reaction sequence 4
1. Chorismate <=> Prephenate. Reaction R01715 (pheA, tyrA), as in step 1 of reaction sequence 3.
2. Prephenate <=> 3-(4-Hydroxyphenyl)pyruvate. Prephenate + NAD+ <=> 3-(4-Hydroxyphenyl)pyruvate + CO2 + NADH + H+ (R01728, EC 1.3.1.12). Catalysed by chorismate mutase / prephenate dehydrogenase: tyrA.
3. 3-(4-Hydroxyphenyl)pyruvate <=> L-Tyrosine. L-Tyrosine + 2-Oxoglutarate <=> 3-(4-Hydroxyphenyl)pyruvate + L-Glutamate (R00734, EC 2.6.1.57). Catalysed by aromatic-amino-acid transaminase: ACE2AL_02530.

Further reactions
* Prephenate => L-Arogenate. Oxaloacetate + L-Arogenate <=> L-Aspartate + Prephenate (R01731, EC 2.6.1.57). Catalysed by aromatic-amino-acid transaminase: ACE2AL_02530.
* L-Arogenate => L-Phenylalanine. L-Arogenate <=> L-Phenylalanine + H2O + CO2 (R00691, EC 4.2.1.51). Catalysed by chorismate mutase / prephenate dehydratase: pheA.
* Indoleglycerol phosphate <=> Indole. Indoleglycerol phosphate <=> Indole + D-Glyceraldehyde 3-phosphate (R02340, EC 4.2.1.20). Catalysed by tryptophan synthase alpha chain: trpA.
* Indole => L-Tryptophan. L-Serine + Indole <=> L-Tryptophan + H2O (R00674, EC 4.2.1.20). Catalysed by tryptophan synthase alpha chain: trpA.

The pathway described above: Phenylalanine, tyrosine and tryptophan biosynthesis - Providencia xihuensis
KEGG pathway pxh00400
Class: Metabolism > Amino acid metabolism

Modules complete in this genome
* Shikimate pathway, phosphoenolpyruvate + erythrose-4P => chorismate (M00022)
* Tryptophan biosynthesis, chorismate => tryptophan (M00023)
* Phenylalanine biosynthesis, chorismate => phenylpyruvate => phenylalanine (M00024)
* Tyrosine biosynthesis, chorismate => HPP => tyrosine (M00025)
